Organism: Deefgea piscis. Proteins placed by automatic annotation (unreviewed entries).

Sub-pathway: formate from pyruvate
Step 1 of 1: formate C-acetyltransferase (EC 2.3.1.54). Genes: pflB (HQN60_00725, A0A6M8SJY1)
  formate + acetyl-CoA = pyruvate + CoA [RHEA:11844]

Pathway: pyruvate fermentation (fermentation) in Deefgea piscis.
